A KEGG organism pathway
Organism: Gloeocapsopsis dulcis (Prokaryotes > Bacteria > Cyanobacteriota > Gloeocapsopsis)
The steps and any description are KEGG's general ones. This genome's genes are matched to them by orthology.

Genes
* apcB (P0S91_05670): allophycocyanin subunit beta [K02097]
* P0S91_10400: phycobilisome rod-core linker polypeptide [K02290]
* P0S91_10405: phycobilisome rod-core linker polypeptide [K02290]
* P0S91_10410: phycobilisome rod-core linker polypeptide [K02290]
* P0S91_10415: HEAT repeat domain-containing protein [K02289; EC 4.4.1.32]
* P0S91_10420: HEAT repeat domain-containing protein [K02288; EC 4.4.1.32]
* P0S91_10425: phycobilisome linker polypeptide [K02287]
* P0S91_10430: phycobilisome linker polypeptide [K02287]
* P0S91_10435: phycobilisome linker polypeptide [K02286]
* cpcA (P0S91_10440): phycocyanin subunit alpha [K02284]
* P0S91_10445: phycocyanin subunit beta [K02285]
* P0S91_13430: phycobilisome linker polypeptide [K02094]
* apcB (P0S91_13435): allophycocyanin subunit beta [K02093]
* apcA (P0S91_13440): allophycocyanin subunit alpha [K02092]
* P0S91_14265: allophycocyanin subunit alpha-B [K02095]

The pathway described above: Photosynthesis - antenna proteins - Gloeocapsopsis dulcis
KEGG pathway gdu00196
Class: Metabolism > Energy metabolism

The chlorophyll-binding subunits of photosystems I and II are internal antenna light-harvesting proteins of oxygenic photosynthesis. The antenna proteins that exist in phycobilisomes in cyanobacteria and light-harvesting chlorophyll protein complexes in green plants act as peripheral antenna systems, enabling more efficient absorption of light energy.

Related pathways
* Photosynthesis
